One subsystem of EMBL GEMs Marinagarivorans algicola Z1, a genome-scale metabolic model of Marinagarivorans algicola Z1: 31 reactions and 28 genes.
The model file names no subsystems; reactions are grouped by the subsystem or pathway that their identifiers have in BiGG, VMH, KEGG or MetaCyc, so a group may be only a fragment of its pathway.

1. Acetylornithine deacetylase, EC 3.5.1.16
   N2-Acetyl-L-ornithine + H2O → Acetate + Ornithine  (cytosol)
   Genes: WP_053981945.1

2. Ornithine carbamoyltransferase, EC 2.1.3.3
   Carbamoyl phosphate + Ornithine ⇌ L-Citrulline + H+ + Phosphate  (cytosol)
   Genes: WP_053980904.1

3. Argininosuccinate synthase, EC 6.3.4.5
   L-Aspartate + ATP + L-Citrulline → AMP + N(omega)-(L-Arginino)succinate + H+ + Diphosphate  (cytosol)
   Genes: WP_053980381.1

4. Argininosuccinate lyase, EC 4.3.2.1
   N(omega)-(L-Arginino)succinate ⇌ L-Arginine + Fumarate  (cytosol)
   Genes: WP_053981834.1

5. Arginine decarboxylase, EC 4.1.1.19
   L-Arginine + H+ → Agmatine + CO2  (cytosol)
   Genes: WP_053980656.1

6. Arginine succinyltransferase, EC 2.3.1.109
   L-Arginine + Succinyl-CoA → CoA + H+ + N2-Succinyl-L-arginine  (cytosol)
   Genes: WP_053981705.1

7. Succinylarginine dihydrolase, EC 3.5.3.23
   2 H+ + 2 H2O + N2-Succinyl-L-arginine → CO2 + 2 Ammonium + N2-Succinyl-L-ornithine  (cytosol)
   Genes: WP_053981736.1

8. Succinylornithine transaminase, EC 2.6.1.81
   2-Oxoglutarate + N2-Succinyl-L-ornithine → L-Glutamate + N2-Succinyl-L-glutamate 5-semialdehyde  (cytosol)
   Genes: WP_053981736.1

9. N-acetylglutamate synthase, EC 2.3.1.1
   Acetyl-CoA + L-Glutamate → N-Acetyl-L-glutamate + CoA + H+  (cytosol)
   Genes: WP_053979278.1 or WP_053979686.1

10. Acetylglutamate kinase, EC 2.7.2.8
   N-Acetyl-L-glutamate + ATP → N-Acetyl-L-glutamyl 5-phosphate + ADP  (cytosol)
   Genes: WP_053981637.1

11. N-acetyl-g-glutamyl-phosphate reductase, EC 1.2.1.38
   N-Acetyl-L-glutamate 5-semialdehyde + NADP+ + Phosphate ⇌ N-Acetyl-L-glutamyl 5-phosphate + H+ + NADPH  (cytosol)
   Genes: WP_053981424.1

12. Acetylornithine transaminase, EC 2.6.1.11
   N2-Acetyl-L-ornithine + 2-Oxoglutarate ⇌ N-Acetyl-L-glutamate 5-semialdehyde + L-Glutamate  (cytosol)
   Genes: WP_082354051.1

13. Glutamate 5-kinase, EC 2.7.2.11
   ATP + L-Glutamate → ADP + L-Glutamate 5-phosphate  (cytosol)
   Genes: WP_053981629.1

14. Glutamate-5-semialdehyde dehydrogenase, EC 1.2.1.41
   L-Glutamate 5-phosphate + H+ + NADPH → L-Glutamate 5-semialdehyde + NADP+ + Phosphate  (cytosol)
   Genes: WP_053980777.1

15. L-glutamate 5-semialdehyde dehydratase (spontaneous)
   L-Glutamate 5-semialdehyde → 1-Pyrroline-5-carboxylate + H+ + H2O  (cytosol)
   Genes: none (spontaneous)

16. 1-pyrroline-5-carboxylate dehydrogenase, EC 1.5.1.12
   1-Pyrroline-5-carboxylate + 2 H2O + NAD+ → L-Glutamate + H+ + NADH  (cytosol)
   Genes: WP_053980540.1 or WP_053980612.1

17. 2-keto-4-methylthiobutyrate transamination, EC 2.6.1.5, 2.6.1.57
   L-Glutamate + 2-keto-4-methylthiobutyrate → 2-Oxoglutarate + L-Methionine  (cytosol)
   Genes: WP_053979444.1

18. Pyrroline-5-carboxylate reductase, EC 1.5.1.2
   1-Pyrroline-5-carboxylate + 2 H+ + NADPH → NADP+ + L-Proline  (cytosol)
   Genes: WP_053979767.1

19. Proline dehydrogenase, EC 1.5.99.8
   FAD + L-Proline → 1-Pyrroline-5-carboxylate + FADH2 + H+  (cytosol)
   Genes: WP_053980540.1 or WP_053980612.1

20. Succinylglutamic semialdehyde dehydrogenase, EC 1.2.1.71
   H2O + NAD+ + N2-Succinyl-L-glutamate 5-semialdehyde → 2 H+ + NADH + N2-Succinyl-L-glutamate  (cytosol)
   Genes: WP_053981735.1

21. Succinylglutamate desuccinylase, EC 3.5.1.96
   H2O + N2-Succinyl-L-glutamate → L-Glutamate + Succinate  (cytosol)

22. Adenosylmethionine decarboxylase, EC 4.1.1.50
   S-Adenosyl-L-methionine + H+ → S-Adenosylmethioninamine + CO2  (cytosol)
   Genes: WP_053979707.1

23. Spermidine synthase, EC 2.5.1.16
   S-Adenosylmethioninamine + Putrescine → 5-Methylthioadenosine + H+ + Spermidine  (cytosol)
   Genes: WP_053979704.1

24. 5  methylthioadenosine phosphorylase, EC 2.4.2.28
   5-Methylthioadenosine + Phosphate → Adenine + 5-Methylthio-5-deoxy-D-ribose 1-phosphate  (cytosol)
   Genes: WP_082353907.1

25. 5-methylthioribose-1-phosphate isomerase, EC 5.3.1.23
   5-Methylthio-5-deoxy-D-ribose 1-phosphate ⇌ 5-Methylthio-5-deoxy-D-ribulose 1-phosphate  (cytosol)

26. 5-Methylthio-5-deoxy-D-ribulose 1-phosphate dehydratase, EC 4.2.1.109
   5-Methylthio-5-deoxy-D-ribulose 1-phosphate → H2O + 2,3-diketo-5-methylthio-1-phosphopentane  (cytosol)

27. 2 3 diketo 5 methylthio 1 phosphopentane degradation reaction
   3 H2O + 2,3-diketo-5-methylthio-1-phosphopentane → Formate + 6 H+ + Phosphate + 2-keto-4-methylthiobutyrate  (cytosol)

28. Aminopeptidase (pro-gly)
   H2O + L-Prolinylglycine → Glycine + L-Proline  (cytosol)
   Genes: WP_053980443.1 or WP_053980920.1

29. Carbamoyl-phosphate synthase (glutamine-hydrolysing), EC 6.3.5.5
   2 ATP + L-Glutamine + H2O + Bicarbonate → 2 ADP + Carbamoyl phosphate + L-Glutamate + 2 H+ + Phosphate  (cytosol)
   Genes: WP_053981583.1 or WP_053982220.1 or WP_082354224.1 or (WP_053982220.1 and WP_082354224.1)

30. Succinate-semialdehyde dehydrogenase (NAD), EC 1.2.1.24
   H2O + NAD+ + Succinic semialdehyde → 2 H+ + NADH + Succinate  (cytosol)
   Genes: WP_053981020.1

31. Succinate-semialdehyde dehydrogenase (NADP), EC 1.2.1.79
   H2O + NADP+ + Succinic semialdehyde → 2 H+ + NADPH + Succinate  (cytosol)
   Genes: WP_053981020.1

Subsystem: Arginine and proline metabolism